Glutathione biosynthesis in Ceratocystis platani

Class: Sulfur metabolism. Proteins placed by automatic annotation (unreviewed entries).

Sub-pathway: glutathione from L-cysteine and L-glutamate
Step 1 of 2: glutamate--cysteine ligase (EC 6.3.2.2). Genes: gcs-1 (CFO_g4382, A0A0F8AYB5)
  L-cysteine + L-glutamate + ATP = gamma-L-glutamyl-L-cysteine + ADP + phosphate + H(+) [RHEA:13285]
Step 2 of 2: glutathione synthase (EC 6.3.2.3). Genes: gsa1 (CFO_g2402, A0A0F8CX67)
  gamma-L-glutamyl-L-cysteine + glycine + ATP = glutathione + ADP + phosphate + H(+) [RHEA:13557]

Not placed at a step:
Other members. Genes: CFO_g1779 (A0A0F8DIW6)
